Pathway: Lipopolysaccharide biosynthesis - Maribacter sp. HTCC2170
KEGG pathway fbc00540
Organism: Maribacter sp. HTCC2170 (Prokaryotes > Bacteria > Bacteroidota > Maribacter)
Genes are placed on KEGG's reference pathway by orthology. The organism may not use every step.
Class: Metabolism > Glycan biosynthesis and metabolism

[KDO2-lipid A biosynthesis, Raetz pathway, LpxL-LpxM type (module M00060, partly present)]
1) UDP-N-acetyl-alpha-D-glucosamine => UDP-3-O-(3-hydroxytetradecanoyl)-N-acetylglucosamine. (3R)-3-Hydroxytetradecanoyl-[acyl-carrier protein] + UDP-N-acetyl-alpha-D-glucosamine <=> Acyl-carrier protein + UDP-3-O-(3-hydroxytetradecanoyl)-N-acetylglucosamine (R04567, EC 2.3.1.129). Catalysed by UDP-N-acetylglucosamine acyltransferase: FB2170_10881.
2) UDP-3-O-(3-hydroxytetradecanoyl)-N-acetylglucosamine => UDP-3-O-(3-hydroxytetradecanoyl)-D-glucosamine. UDP-3-O-(3-hydroxytetradecanoyl)-N-acetylglucosamine + H2O <=> UDP-3-O-(3-hydroxytetradecanoyl)-D-glucosamine + Acetate (R04587, EC 3.5.1.108). Catalysed by UDP-3-O-[3-hydroxymyristoyl] N-acetylglucosamine deacetylase / 3-hydroxyacyl-[acyl-carrier-protein] dehydratase: FB2170_10876.
3) UDP-3-O-(3-hydroxytetradecanoyl)-D-glucosamine => UDP-2,3-bis(3-hydroxytetradecanoyl)glucosamine. UDP-3-O-(3-hydroxytetradecanoyl)-D-glucosamine + (3R)-3-Hydroxytetradecanoyl-[acyl-carrier protein] <=> UDP-2,3-bis(3-hydroxytetradecanoyl)glucosamine + Acyl-carrier protein (R04550, EC 2.3.1.191). Catalysed by UDP-3-O-[3-hydroxymyristoyl] glucosamine N-acyltransferase: FB2170_10871, FB2170_10891.
4) UDP-2,3-bis(3-hydroxytetradecanoyl)glucosamine => Lipid X. UDP-2,3-bis(3-hydroxytetradecanoyl)glucosamine + H2O <=> UMP + Lipid X (R04549, EC 3.6.1.54). Catalysed by UDP-2,3-diacylglucosamine hydrolase: FB2170_06395.
5) UDP-2,3-bis(3-hydroxytetradecanoyl)glucosamine + Lipid X => Lipid A disaccharide. UDP-2,3-bis(3-hydroxytetradecanoyl)glucosamine + Lipid X <=> UDP + Lipid A disaccharide (R04606, EC 2.4.1.182). Catalysed by lipid-A-disaccharide synthase: FB2170_08479.
6) Lipid A disaccharide => 2,3,2'3'-Tetrakis(3-hydroxytetradecanoyl)-D-glucosaminyl-1,6-beta-D-glucosamine 1,4'-bisphosphate. ATP + Lipid A disaccharide <=> ADP + 2,3,2'3'-Tetrakis(3-hydroxytetradecanoyl)-D-glucosaminyl-1,6-beta-D-glucosamine 1,4'-bisphosphate (R04657, EC 2.7.1.130). Catalysed by tetraacyldisaccharide 4'-kinase: FB2170_16526.
7) 2,3,2'3'-Tetrakis(3-hydroxytetradecanoyl)-D-glucosaminyl-1,6-beta-D-glucosamine 1,4'-bisphosphate => 3-Deoxy-D-manno-octulosonyl-lipid IV(A). 2,3,2'3'-Tetrakis(3-hydroxytetradecanoyl)-D-glucosaminyl-1,6-beta-D-glucosamine 1,4'-bisphosphate + CMP-3-deoxy-D-manno-octulosonate <=> 3-Deoxy-D-manno-octulosonyl-lipid IV(A) + CMP (R04658, EC 2.4.99.12). Catalysed by 3-deoxy-D-manno-octulosonic-acid transferase: FB2170_03305.
8) 3-Deoxy-D-manno-octulosonyl-lipid IV(A) => KDO2-lipid IVA. 3-Deoxy-D-manno-octulosonyl-lipid IV(A) + CMP-3-deoxy-D-manno-octulosonate <=> KDO2-lipid IVA + CMP (R05074, EC 2.4.99.13). Catalysed by 3-deoxy-D-manno-octulosonic-acid transferase: FB2170_03305.
9) KDO2-lipid IVA => Lauroyl-KDO2-lipid IV(A). Dodecanoyl-[acyl-carrier protein] + KDO2-lipid IVA <=> Lauroyl-KDO2-lipid IV(A) + Acyl-carrier protein (R05146, EC 2.3.1.241). Catalysed by Kdo2-lipid IVA lauroyltransferase/acyltransferase: FB2170_12036.
10) Lauroyl-KDO2-lipid IV(A) => KDO2-lipid A. Reaction R05075. No gene is listed for this step.

[Further reactions]
  Octadecanoyl-[acyl-carrier protein] + H. pylori KDO2-lipid IVA <=> Stearoyl-KDO2-lipid IVA + Acyl-carrier protein (R12193, EC 2.3.1.-). Catalysed by Kdo2-lipid IVA lauroyltransferase/acyltransferase: FB2170_12036.
  3-Deoxy-D-manno-octulosonyl-lipid IV(A) + CMP-3-deoxy-D-manno-octulosonate <=> Di[3-deoxy-D-manno-octulosonyl]-lipid IV(A) + CMP (R06285, EC 2.4.99.13). Catalysed by 3-deoxy-D-manno-octulosonic-acid transferase: FB2170_03305.
